Organism: Helicobacter mehlei. Proteins placed by automatic annotation (unreviewed entries).

Other members. Genes: efp (FNE76_05750, A0A553UQP2)

Pathway: polypeptide chain elongation (protein biosynthesis) in Helicobacter mehlei.
